Tyrosine metabolism - Veillonella rodentium
KEGG pathway vrm00350
Organism: Veillonella rodentium (Prokaryotes > Bacteria > other Bacillota > Veillonella)
The steps and any description are KEGG's general ones. This genome's genes are matched to them by orthology.
Class: Metabolism > Amino acid metabolism

Reactions
  L-Tyrosine <=> 3-(4-Hydroxyphenyl)pyruvate. L-Tyrosine + 2-Oxoglutarate <=> 3-(4-Hydroxyphenyl)pyruvate + L-Glutamate (R00734, EC 2.6.1.1, 2.6.1.57, 2.6.1.9). Catalysed by aspartate aminotransferase: aspC_1 (44547418_00073); histidinol-phosphate aminotransferase: hisC (44547418_00141); aromatic-amino-acid transaminase: aspC_2 (44547418_01174).

Compounds on the reference map, across all species
Pyruvate; Succinate; L-Tyrosine; Fumarate; Phenol; Acetoacetate; Succinate semialdehyde; 3,4-Dihydroxy-L-phenylalanine; Tyramine; Hydroquinone; Homogentisate; L-Noradrenaline; 2,5-Dihydroxybenzoate; 4-Hydroxyphenylacetate; L-Adrenaline; 4-Coumarate; Dopaquinone; 4-Maleylacetoacetate; 3,5-Diiodo-L-tyrosine; 4-Fumarylacetoacetate; 3,4-Dihydroxyphenylacetate; 3-(4-Hydroxyphenyl)pyruvate; Maleic acid; L-Dopachrome; Thyroxine; Rosmarinate; Maleylpyruvate; N-Methyltyramine; Triiodothyronine; 3-Fumarylpyruvate; 3-Iodo-L-tyrosine; 2-Oxohept-3-enedioate; 4-Chlorophenylacetate; Dopamine; 4-Hydroxyphenylacetaldehyde; (R)-3-(4-Hydroxyphenyl)lactate; 3,4-Dihydroxyphenylacetaldehyde; 3-(3,4-Dihydroxyphenyl)pyruvate; 5-Carboxy-2-oxohept-3-enedioate; 5,6-Dihydroxyindole-2-carboxylate; 5-Carboxymethyl-2-hydroxymuconate; 3-Amino-3-(4-hydroxyphenyl)propanoate; 2-Hydroxy-5-carboxymethylmuconate semialdehyde; 4-(L-Alanin-3-yl)-2-hydroxy-cis,cis-muconate 6-semialdehyde; 5-(L-Alanin-3-yl)-2-hydroxy-cis,cis-muconate 6-semialdehyde; 4-Hydroxyphenylacetyl-CoA; 2-Hydroxy-3-(4-hydroxyphenyl)propenoate; 3,4-Dihydroxyphenylethyleneglycol; 3,4-Dihydroxymandelaldehyde; 5,6-Dihydroxyindole; Indole-5,6-quinone; 3,4-Dihydroxymandelate; 3-Methoxy-4-hydroxyphenylacetaldehyde; Homovanillate; 3-Methoxy-4-hydroxyphenylglycolaldehyde; 3-Methoxy-4-hydroxymandelate; Gentisate aldehyde; 3-Methoxytyramine; L-Metanephrine; L-Normetanephrine; 3-Hydroxyphenylacetate; 3-Methoxy-4-hydroxyphenylethyleneglycol; 4-Hydroxyphenylacetylglutamic acid; p-Hydroxyphenylacetylglycine; 2-Hydroxyhepta-2,4-dienedioate; 2-Carboxy-2,3-dihydro-5,6-dihydroxyindole; 4-Hydroxyphenylethanol; Salidroside; Stizolobate; Stizolobinate; Hordenine; 2,4-Dihydroxyhept-2-enedioate; 3,4-Dihydroxyphenylpropanoate; Cysteinyldopa; Phaeomelanin; Eumelanin; 5,6-Indolequinone-2-carboxylic acid; (R)-3-(3,4-Dihydroxyphenyl)lactate

Related pathways
  Citrate cycle (TCA cycle); Phenylalanine metabolism; Phenylalanine, tyrosine and tryptophan biosynthesis; Pyruvate metabolism; Butanoate metabolism
